Organism: Mus musculus (translated from human by orthology)
Evidence: text mining, prediction, high-throughput screens or automatic expansion of pathway diagrams; not curated as such by hand

Text-mined or predicted regulation:
Transcription factors without a cited paper, each regulates transcription of [this gene product]: Cebpa, Ctcf, Egr1, Ets1, Hnf4a, Tfap2c [PAZAR, DoRothEA confidence D]; Fos [JASPAR, PAZAR, DoRothEA confidence C]

Target: Mydgf
Identifier: Q9CPT4
Protein name: Myeloid-derived growth factor